Lysine biosynthesis in Salinimicrobium tongyeongense HN-2-9-2

Genome GCF_026109735.1 (Bacteroidota); 10 of 12 orthologous groups present.

- MetL1, Aspartate kinase (COG0527; EC 2.7.2.4): JRG66_RS06430 (WP_265165036.1, 416 aa), JRG66_RS09435 (WP_265162521.1, 815 aa), JRG66_RS14610 (WP_265163498.1, 442 aa)
- Asd, Aspartate-semialdehyde dehydrogenase (COG0136; EC 1.2.1.11): JRG66_RS07830 (WP_265162211.1, 329 aa)
- DapA, 4-hydroxy-tetrahydrodipicolinate synthase (COG0329; EC 4.3.3.7): JRG66_RS15485 (WP_265163664.1, 290 aa)
- DapB, 4-hydroxy-tetrahydrodipicolinate reductase (COG0289; EC 1.17.1.8): JRG66_RS12345 (WP_265163072.1, 232 aa)
- DapD, Tetrahydrodipicolinate N-succinyltransferase (COG2171; EC 2.3.1.117): JRG66_RS12870 (WP_265165453.1, 271 aa)
- DapF, Diaminopimelate epimerase (COG0253; EC 5.1.1.7): JRG66_RS00035 (WP_265163686.1, 262 aa)
- LysA, Diaminopimelate decarboxylase (COG0019; EC 4.1.1.20): JRG66_RS12745 (WP_265163150.1, 410 aa)
- ARO8, 2-aminoadipate aminotransferase (COG1167; EC 2.6.1.39): JRG66_RS04055 (WP_265164462.1, 497 aa)
- LysX, LysW-2-aminoadipate ligase (COG0189; EC 6.3.2.43): JRG66_RS08365 (WP_265162311.1, 290 aa), JRG66_RS14145 (WP_265163412.1, 485 aa), JRG66_RS14420 (WP_265163461.1, 349 aa), JRG66_RS14425 (WP_265163462.1, 349 aa)
- Saccharopine reductase, EC 1.5.1.10 (COG1748): JRG66_RS05805 (WP_265164874.1, 457 aa)
Not found in this genome: AbgB (COG1473), Lys2b (COG3320)
